Isopentenyl diphosphate biosynthesis via mevalonate pathway in Glycine max

Class: Isoprenoid biosynthesis. Proteins placed by automatic annotation (unreviewed entries).

Sub-pathway: isopentenyl diphosphate from (R)-mevalonate
Step 1 of 3: mevalonate kinase (EC 2.7.1.36). Genes: C6T9H0, LOC100820343 (I1JRE0), LOC100810739 (I1NC04)
  (R)-mevalonate + ATP = (R)-5-phosphomevalonate + ADP + H(+) [RHEA:17065]

Not placed at a step:
Other members. Genes: C6T7N7, C6TJ53, LOC100793412 (I1K1M4), LOC100818443 (I1KAQ7), LOC100810373 (K7KLY3), LOC100810739 (A0A0R0ESP4)
